Bile acid biosynthesis in Calyptomena viridis

Class: Lipid metabolism. Proteins placed by automatic annotation (unreviewed entries).

Other members. Genes: Cyp7a1 (CALVIR_R07938, A0A851CFV7)
